5-phospho-alpha-D-ribose 1-diphosphate biosynthesis in Cryobacterium lactosi

Class: Metabolic intermediate biosynthesis. Proteins placed by automatic annotation (unreviewed entries).

Sub-pathway: 5-phospho-alpha-D-ribose 1-diphosphate from D-ribose 5-phosphate (route I)
Step 1 of 1: ribose-phosphate diphosphokinase (EC 2.7.6.1). Genes: prs (E3T61_12980, A0A4R9BPN6)
  D-ribose 5-phosphate + ATP = 5-phospho-alpha-D-ribose 1-diphosphate + AMP + H(+) [RHEA:15609]
